# Autophagy - other - Mauremys reevesii (Reeves's turtle)
KEGG pathway mrv04136
Organism: Mauremys reevesii (Reeves's turtle) (Eukaryotes > Animals > Reptiles > Testudines)
Projected from a reference pathway through KEGG orthologs, so not all of it need apply to this organism.
Class: Cellular Processes > Transport and catabolism

Interactions and regulation (reference wiring, genes placed by orthology):
RPTOR binds MTOR.
MTOR binds MLST8.
The complex of RPTOR + MTOR + MLST8 inhibits the complex of ULK2 + ATG13 + ATG101 by phosphorylation.
The complex of RPTOR + MTOR + MLST8 activates IGBP1.
IGBP1 activates PPP2CB.
PPP2CB inhibits the complex of ULK2 + ATG13 + ATG101 by dephosphorylation.
ULK2 activates ATG13.
ATG13 binds ATG101.
PIK3C3 activates 1-Phosphatidyl-D-myo-inositol by phosphorylation.
ATG10 activates ATG12.
ATG5 binds ATG12.
ATG16L1 binds the complex of ATG12 + ATG5.
The complex of ATG16L1 + ATG12 + ATG5 indirectly activates GABARAP/GABARAPL2/LOC120381883.
The complex of ATG16L1 + ATG12 + ATG5 activates ATG3.
ATG3 activates GABARAP/GABARAPL2/LOC120381883.
ATG4C group (ATG4C, ATG4B, ATG4A, ATG4D) activates GABARAP/GABARAPL2/LOC120381883.
ATG4C group inhibits the complex of GABARAP/GABARAPL2/LOC120381883 + Phosphatidylethanolamine.
ATG7 activates ATG12 and GABARAP/GABARAPL2/LOC120381883.

Genes:
PIK3C3 (120408432): phosphatidylinositol 3-kinase catalytic subunit type 3 [K00914; EC 2.7.1.137]
PPP2CB (120406290): serine/threonine-protein phosphatase 2A catalytic subunit beta isoform [K04382; EC 3.1.3.16]
MTOR (120388049): serine/threonine-protein kinase mTOR isoform X1 [K07203; EC 2.7.11.1]
RPTOR (120383410): regulatory-associated protein of mTOR isoform X1 [K07204]
MLST8 (120373005): target of rapamycin complex subunit LST8 isoform X1 [K08266]
ULK2 (120387263): serine/threonine-protein kinase ULK2 isoform X1 [K08269; EC 2.7.11.1]
ATG13 (120403750): autophagy-related protein 13 isoform X1 [K08331]
PIK3R4 (120397416): phosphoinositide 3-kinase regulatory subunit 4 [K08333; EC 2.7.11.1]
BECN1 (120392053): beclin-1 [K08334]
ATG12 (120407680): ubiquitin-like protein ATG12 [K08336]
ATG7 (120409467): ubiquitin-like modifier-activating enzyme ATG7 isoform X1 [K08337]
ATG5 (120401982): autophagy protein 5 isoform X1 [K08339]
GABARAP (120381610): gamma-aminobutyric acid receptor-associated protein [K08341]
LOC120381883 (120381883): gamma-aminobutyric acid receptor-associated protein-like 1 [K08341]
GABARAPL2 (120384333): gamma-aminobutyric acid receptor-associated protein-like 2 [K08341]
ATG4C (120369989): cysteine protease ATG4C isoform X1 [K08342; EC 3.4.22.-]
ATG4B (120371636): cysteine protease ATG4B isoform X1 [K08342; EC 3.4.22.-]
ATG4A (120371968): cysteine protease ATG4A isoform X1 [K08342; EC 3.4.22.-]
ATG4D (120390956): cysteine protease ATG4D isoform X1 [K08342; EC 3.4.22.-]
ATG3 (120400277): ubiquitin-like-conjugating enzyme ATG3 [K08343]
IGBP1 (120371562): immunoglobulin-binding protein 1 isoform X1 [K17606]
ATG10 (120408568): ubiquitin-like-conjugating enzyme ATG10 [K17888]
ATG16L1 (120371621): autophagy-related protein 16-1 isoform X1 [K17890]
ATG2B (120403292): autophagy-related protein 2 homolog B isoform X1 [K17906]
ATG2A (120409469): autophagy-related protein 2 homolog A isoform X1 [K17906]
ATG9A (120374715): autophagy-related protein 9A isoform X1 [K17907]
WIPI2 (120373516): WD repeat domain phosphoinositide-interacting protein 2 isoform X1 [K17908]
WIPI1 (120382962): WD repeat domain phosphoinositide-interacting protein 1 isoform X1 [K17908]
ATG101 (120391349): autophagy-related protein 101 [K19730]
